Organism: Avicennia marina
Source: MapMan bin assignment (PLAZA 5.0)

Arginine decarboxylase (3):
MSTRG.5424, MSTRG.20037, MSTRG.16854

Agmatine iminohydrolase (1):
MSTRG.22946

N-carbamoylputrescine amidohydrolase (2):
MSTRG.12373, MSTRG.17703

MapMan bin: Polyamine metabolism > putrescine biosynthesis > plastidial/nuclear pathway
Identifier: 8.1.1
Parent bin: Polyamine metabolism > putrescine biosynthesis
Child terms with annotated genes: Polyamine metabolism > putrescine biosynthesis > plastidial/nuclear pathway > arginine decarboxylase (3); Polyamine metabolism > putrescine biosynthesis > plastidial/nuclear pathway > agmatine iminohydrolase (1); Polyamine metabolism > putrescine biosynthesis > plastidial/nuclear pathway > N-carbamoylputrescine amidohydrolase (2)
